# Cellular respiration > oxidative phosphorylation > cytochrome c > CCM cytochrome c maturation system (system I) > apocytochrome-heme assembly complex > component CcmH

Organism: Solanum tuberosum
Source: MapMan bin assignment (PLAZA 5.0)

Genes assigned to this bin (1):
- LOC102593427 (cytochrome c-type biogenesis CcmH-like mitochondrial protein)

Identifier: 2.4.4.2.3.3
Parent bin: Cellular respiration > oxidative phosphorylation > cytochrome c > CCM cytochrome c maturation system (system I) > apocytochrome-heme assembly complex
